Organism: Eragrostis curvula
Source: MapMan bin assignment (PLAZA 5.0)

Genes assigned to this bin (1):
- EJB05_46725

MapMan bin: Carbohydrate metabolism > oxidative pentose phosphate pathway > oxidative phase > 6-phosphogluconate dehydrogenase
Identifier: 3.9.1.3
Parent bin: Carbohydrate metabolism > oxidative pentose phosphate pathway > oxidative phase
